Organism: Streptomyces zinciresistens K42. Proteins placed by automatic annotation (unreviewed entries).

Other members. Genes: lspA (SZN_04181, G2G5T2), lspA (SZN_10373, G2G9A4), lspA (SZN_11323, G2G9U4)

Pathway: lipoprotein biosynthesis (signal peptide cleavage) (protein modification) in Streptomyces zinciresistens K42.
